# GlycosylTransferase family GT2 (part 1 of 2)

CAZy family.
Activities in Family: GDP-L-Fuc: Glucosyl-α-1,3-D-6deoxy-talosyl α-1,4-fucosyl transferase (EC 2.4.1.-); GDP-Man: β-mannosyltransferase (EC 2.4.1.-); GDP-β-L-Fuc : D-Glc-β-1,3-D-GalNAc-PP-Ph α-1,4-L-fucosyltransferase (EC 2.4.1.-); Hexosyltransferases (EC 2.4.1.-); LOS β-1,4-glucosyltransferase (EC 2.4.1.-); N-acetylgalactosaminyltransferase (EC 2.4.1.-); N-acetylglucosaminyltransferase (EC 2.4.1.-); UDP-Gal: α-GlcNAc-PP-lipid β-1,3-galactosyltransferase (EC 2.4.1.-); UDP-Gal: β-1,3-galactosyltransferase (EC 2.4.1.-); UDP-Gal:queuosine β-galactosyltransferase (EC 2.4.1.-); UDP-GalNAc: β-1,3-N-acetylgalactosaminyltrasferase (EC 2.4.1.-); UDP-GalNAc: undecaprenyl-P β-N-acetylgalactosaminyltransferase (EC 2.4.1.-); UDP-GalfNAc:glucuronamide β-1,4-N-acetylgalactofuranosyltransferase (EC 2.4.1.-); UDP-Glc : GalNAc-PP-Und β-1,3-glucosyltransferase (EC 2.4.1.-); UDP-Glc tubercidin/adenosine transferase (EC 2.4.1.-); UDP-Glc: β-1,6-glucan synthase (EC 2.4.1.-); UDP-Glc: β-glucosyltransferase (EC 2.4.1.-); UDP-Glc: bactoprenol β-glucosyltransferase (EC 2.4.1.-); UDP-Glc: teichoic acid β-glucosyltransferase (EC 2.4.1.-); UDP-GlcA: LOS β-glucuronyltransferase (EC 2.4.1.-); UDP-GlcA: Quillaic Acid β-Glucuronyl transferase (EC 2.4.1.-); UDP-GlcA: [hyaluronan] β-1,4-glucuronyltransferase (EC 2.4.1.-); UDP-GlcNAc: [hyaluronan] β-1,3-N-acetylglucosaminyltransferase (EC 2.4.1.-); [inverting] UDP-Glc: glycocin S-β-glucosyltransferase (EC 2.4.1.-); [inverting] UDP-Glc: protein O-β-glucosyltransferase (EC 2.4.1.-); [inverting] UDP-GlcNAc: [chitooligosaccharide] β-1,4-N-acetylglucosaminyltransferase (EC 2.4.1.-); [inverting] UDP-GlcNAc: teichoic acid β-N-acetylglucosaminyltransferase (EC 2.4.1.-); [inverting] β-1,6-glucosyltransferase (EC 2.4.1.-); [inverting] dTDP-L-Rha: α-L-rhamnosyltransferase (EC 2.4.1.-); [inverting] dTDP-spectinose: β-spectinosyltransferase (EC 2.4.1.-); [inverting] glucomannan synthase (EC 2.4.1.-); α-1,3-rhamnosyltransferase (unspecified donor) (EC 2.4.1.-); α-1,4-L-fucosyltransferase (EC 2.4.1.-); α-1,6-L-fucosyltransferase (EC 2.4.1.-); Alternating β-1,3/4-N-acetylmannan synthase (EC 2.4.1.-); Arabinoglucan synthase (EC 2.4.1.-); β-1,3-1,4-glucan synthase (EC 2.4.1.-); β-1,3-N-acetylglucosaminyltransferase (EC 2.4.1.-); β-1,3-glucosyltransferase (EC 2.4.1.-); β-1,4-galactosyltransferase (EC 2.4.1.-); β-1,4-glucosyltransferase (EC 2.4.1.-); Chlorobactene β-glucosyltransferase (EC 2.4.1.-); Poly-β-1,6-N-acetylglucosamine synthase (EC 2.4.1.-); Staphyloxanthin β-glucosyltransferase (EC 2.4.1.-); Xyloglucan β-1,4-glucan synthase (EC 2.4.1.-); UDP-Glc: dolichyl-phosphate β-glucosyltransferase (EC 2.4.1.117); UDP-Glc: β-1,4-glucan synthase / cellulose synthase (UDP-forming) (EC 2.4.1.12); UDP-Glc: 1,2-diacylglycerol 3-glucosyltransferase (EC 2.4.1.157); Chitin synthase (EC 2.4.1.16); UDP-GlcA: β-glucuronosyltransferase (EC 2.4.1.17); UDP-GalNAc: β-1,3-glucuronyl-N-acetylgalactosaminyl-proteoglycan β-1,4-N-acetylgalactosaminyltransferase (EC 2.4.1.175); β-Man-P-decaprenol: α-1,6-mannooligosaccharide α-1,6-mannosyltransferase (EC 2.4.1.199); Hyaluronan synthase (EC 2.4.1.212); UDP-GlcA: N-acetylglucosaminyl-proteoglycan β-1,4-glucuronosyltransferase (EC 2.4.1.225); UDP-GlcA: N-acetylgalactosaminyl-proteoglycan β-1,3-glucuronosyltransferase (EC 2.4.1.226); UDP-GlcNAc: protein O-β-N-acetylglucosaminyltransferase (EC 2.4.1.255); UDP-Galf: rhamnopyranosyl-N-acetylglucosaminyl-PP-decaprenol β-1,4/1,5-galactofuranosyltransferase (EC 2.4.1.287); UDP-Galf: [galactan] Galf-Galf-Rhα-GlcNAc-PP-decaprenol β-1,5/1,6-galactofuranosyltransferase (EC 2.4.1.288); DTDP-L-Rha: N-acetylglucosaminyl-PP-decaprenol α-1,3-L-rhamnosyltransferase (EC 2.4.1.289); β-1,3-glucosyltransferase (EC 2.4.1.305); [inverting] GDP-Man: β-mannan β-1,4-mannosyltransferase / glucomannan synthase (EC 2.4.1.32); Mannuronan synthase (EC 2.4.1.33); UDP-Glc: β-1,3-glucan synthase / callose synthase (EC 2.4.1.34); GDP-Man: Dol-P β-mannosyltransferase (EC 2.4.1.83); UDP-L-Arap-4N-formyl : undecaprenyl-P α-L-4N-formylarabinosyltransferase (EC 2.4.2.-);
Mechanism: Inverting
3D Structure Status: GT-A
Note: Distant similarity to families GT12, GT21, GT27, GT55, GT81 etc.

Characterized enzymes:
glycosyltransferase E (AglE), EC 2.4.1.- - Haloferax volcanii DS70 / WR536 (H53); GenBank CAP09656.1; UniProt A8E1V5, D4GYG7
Dol-P glycosyltransferase J (AglJ), EC 2.4.1.- - Haloferax volcanii WR536 (H53); GenBank CAR66203.1; UniProt B5U882, D4GYG3
C55-P-Dol-tetraoside β-mannosyltransferase D (AglD;Alg5-A), EC 2.4.1.- - Haloferax volcanii WR536 (H53); GenBank CAM91696.1; UniProt A4VB68, D4GUA0
GDP-Man : mannosyltransferase (PcManGT; Pcal_0472), EC 2.4.1.- - Pyrobaculum calidifontis JCM 11548; GenBank ABO07903.1; UniProt A3MTD6; PDB 6YV7, 6YV8, 6YV9
GDP-Man: dolichyl-phosphate β-mannosyltransferase / dolichylphosphate mannose synthase (PfDPMS; PF0058), EC 2.4.1.83 - Pyrococcus furiosus DSM 3638; GenBank AAL80182.1; UniProt Q8U4M3; PDB 5MLZ, 5MM0, 5MM1, 9EP0
GDP-Man: dolichyl-phosphate β-mannosyltransferase (PH0051), EC 2.4.1.83 - Pyrococcus horikoshii OT3; GenBank BAA29119.1; UniProt O57812
poly-β-1,6-N-acetylglucosamine synthase (PgaC), EC 2.4.1.- - Acinetobacter baumannii S1; GenBank ACV90435.1; UniProt C8YYH7
poly-β-1,6-N-acetylglucosamine synthase (PgaC;AagC), EC 2.4.1.- - Actinobacillus pleuropneumoniae IA1; GenBank AAT46092.1; UniProt A8UZH7, Q5QFG3
poly-β-1,6-N-acetylglucosamine synthase (PgaC;AagC), EC 2.4.1.- - Aggregatibacter actinomycetemcomitans CU1000; GenBank AAR97320.1; UniProt Q5VJB2
poly-β-1,6-N-acetylglucosamine synthase (PgaC), EC 2.4.1.- - Aggregatibacter actinomycetemcomitans HK1651; GenBank ABQ02267.1; UniProt A5HJW9
UDP-Glc: β-1,3-glucan (curdlan) synthase (CrdS), EC 2.4.1.34 - Agrobacterium sp. ATCC 31749; GenBank AAD20440.2; UniProt Q9X2V0
cellulose synthase (CelA), EC 2.4.1.12 - Agrobacterium tumefaciens; GenBank AAC41436.1; UniProt Q44418, Q79E26
UDP-GlcNAc: [chitooligosaccharide] β-1,4-N-acetylglucosaminyltransferase (NodC;AZC_3816), EC 2.4.1.- - Azorhizobium caulinodans ORS 571; GenBank BAF89814.1; UniProt Q07755
Flagellin O-β-N-acetylglucosaminyltransferase (GmaR;BA202_08555), EC 2.4.1.255 - Bacillus cereus M3; GenBank ASI77284.1; PDB 22AO, 22AP
UDP-Glc: [wall teichoic acid] polyribitol phosphate acid β-glucosyltransferase (TarQ; BSUW23_17465), EC 2.4.1.- - Bacillus spizizenii str. W23; GenBank CAJ97416.1; UniProt B7ZDM7, E0U4V7
UDP-Glc: (sublancin 168) S-β-glucosyltransferase / sublancin S-glycosyltransferase (SunS; YolJ; BSU21450), EC 2.4.1.- - Bacillus subtilis subsp. subtilis str. 168; GenBank CAB14063.1; UniProt A0A6M3ZIB3, O31986, O64036; PDB 7MSN, 7MSP
[inverting] UDP-Glc: glycocin S/O-β-glucosyltransferase (ThusS; bthur0009_56280), EC 2.4.1.-, 2.4.1.- - Bacillus thuringiensis serovar andalousiensis BGSC 4AW1; GenBank EEM68351.1; UniProt A0ABF7PHL7, C3GCL5; PDB 7MSK
UDP-Gal: [CPSA] bactoprenol-PP-AADGal β-1,3-galactosyltransferase (WcfQ;BF1375), EC 2.4.1.- - Bacteroides fragilis NCTC 9343; GenBank CAH07088.1; UniProt Q5LFK5, Q93QV8
GDP-L-Fuc: [O-glycan] glucoside α-1,4-L-fucosyltransferase (BF4306; BF9343_4192), EC 2.4.1.- - Bacteroides fragilis NCTC 9343; GenBank CAH09973.1; UniProt Q5L7H9
β-N-acetylglucosaminyltransferase (NodC), EC 2.4.1.- - Bradyrhizobium sp. WM9; GenBank AAK00157.1; UniProt Q9AQ23
poly-β-1,6-N-acetylglucoamine synthase (PgaC;Bmul_4484;BMULJ_04026), EC 2.4.1.- - Burkholderia multivorans ATCC 17616; GenBank ABX18163.1; UniProt A0A0H3KKW3, A9ALG6
UDP-Gal : GA2 β-1,3-galactosyltransferase (CgtB), EC 2.4.1.- - Campylobacter jejuni ATCC 43438; GenBank AAK91724.1; UniProt Q93MQ1
UDP-GalNAc: Gb3 β-1,3-N-acetylgalactosaminyltransferase (CgtE;ORF7), EC 2.4.1.- - Campylobacter jejuni LIO87; GenBank AAM90646.1; UniProt Q8KWR0
UDP-Gal: GM2 β-1,3-galactosyltransferase (CgtB), EC 2.4.1.- - Campylobacter jejuni OH4384; GenBank AAF31770.1; UniProt Q9K2V8
UDP-Glc: β-1,3-glucosyltransferase (PglI;WlaD;Cj1128c), EC 2.4.1.- - Campylobacter jejuni subsp. jejuni NCTC 11168 = ATCC 700819; GenBank CAB73383.1; UniProt O52906, Q0P9C6, Q9PNG6
UDP-GalfNAc:glucuronamide β-1,4-N-acetylgalactofuranosyltransferase (Cj1438c), EC 2.4.1.- - Campylobacter jejuni subsp. jejuni NCTC 11168 = ATCC 700819; GenBank CAB73862.1; UniProt Q0P8H6
UDP-GalfNAc:glucuronamide β-1,4-N-acetylgalactofuranosyltransferase Cj1434c, EC 2.4.1.- - Campylobacter jejuni subsp. jejuni NCTC 11168 = ATCC 700819; GenBank CAB73858.1; UniProt Q0P8I0
UDP-Gal: GM2 β-1,3-galactosyltransferase (WlaN;CgtB;Cj1139c), EC 2.4.1.- - Campylobacter jejuni subsp. jejuni NCTC 11168 = ATCC 700819; GenBank CAB73394.1; UniProt Q0P9B5, Q9PNF5
holdfast β-N-acetylglucosaminyltransferase (HfsG;CC2427), EC 2.4.1.- - Caulobacter vibrioides CB15; GenBank AAK24398.1; UniProt Q9A5M0
cellulose synthase subunit A (BcsA;RSP_0333), EC 2.4.1.12 - Cereibacter sphaeroides 2.4.1; GenBank ABA79509.1; UniProt Q3J125; PDB 4HG6, 4P00, 4P02, 5EIY, 5EJ1, 5EJZ
chlorobactene β-glucosyltransferase (CruC; CT1987), EC 2.4.1.- - Chlorobaculum tepidum TLS; GenBank AAM73205.1; UniProt Q8KB11
UDP-Gal: β-1,3-galactosyltransferase (Cvb3GalT; FOB43_12340), EC 2.4.1.- - Chromobacterium violaceum FDAARGOS_635; GenBank QIY79925.1
BcsA, EC 2.4.1.12 - Citrobacter sp. Fec2; GenBank CAD56668.1; UniProt Q7X246
UDP-Glc: β-1,4-glucan synthase / cellulose synthase (BcsA; AKN41_3848), EC 2.4.1.12 - Escherichia coli GE3; GenBank ASO85436.1; UniProt P37652, P37653; PDB 7LBY, 9B8V, 9FMZ
β-1,3-galactosyltransferase RG51_10200, EC 2.4.1.- - Escherichia coli H10; GenBank APK80341.1
α-1,2-L-rhamnosyltransferase (RG51_10180), EC 2.4.1.- - Escherichia coli H10; GenBank APK80337.1
chondroitin polymerase (KfoC; K4CP), EC 2.4.1.226 - Escherichia coli K4; GenBank BAC00523.1; UniProt Q8L0V4; PDB 2Z86, 2Z87
UDP-GlcA: β-glucuronosyltransferase (KfiC), EC 2.4.1.17 - Escherichia coli K5; GenBank CAA54709.1; UniProt Q47330
GDP-L-Colitose: LPS/UndPP-GlcNAc-Gal-Glc α-L-1,3/1,6-colitosyltransferase (WbdL), EC 2.4.1.- - Escherichia coli O111 M92; GenBank AAD46731.1; UniProt Q9S520
β-1,3-galactosyltransferase WbuP, EC 2.4.1.- - Escherichia coli O114; GenBank AAT77180.1; UniProt Q697D6
UDP-Gal: O-polysaccharide N-acetylgalactosaminyl β-1,3-galactosyltransferase (WbiP;Orf12), EC 2.4.1.- - Escherichia coli O127:K63(B8); GenBank AAR90893.1; UniProt Q5J7C7
β-1,3-glucosyltransferase (WbdN; ECH74115_2974), EC 2.4.1.305 - Escherichia coli O157:H7 str. EC4115; GenBank ACI39394.1; UniProt B5YU97
UDP-Glc : GalNAc-PP-Und β-1,3-glucosylttransferase (WbdN; EDL933_3112), EC 2.4.1.- - Escherichia coli O157:H7 str. EDL933; GenBank AAG57100.1; UniProt A0A9Q6ZBX0
GDP-β-L-Fuc : D-Glc-β-1,3-D-GalNAc-PP-Ph α-1,4-L-fucosyltransferase (WbdO), EC 2.4.1.- - Escherichia coli O157:H7 str. EDL933; GenBank AAG57098.1; UniProt A0A9Q6Z7X0
UDP-Gal: β-1,3-galactosyltransferase (WbgO; EcWbgO), EC 2.4.1.- - Escherichia coli O55:H7 TB182A; GenBank BAG11838.1; UniProt B1B4J9, Q8VQ43
β-1,3-glucosyltransferase (WfaP), EC 2.4.1.305 - Escherichia coli O56; GenBank ABB29913.1; UniProt Q077R2
UDP-Gal: α-GlcNAc-PP-lipid β-1,3-galactosyltransferase (WbbD;ORF275), EC 2.4.1.- - Escherichia coli O7:K1 VW187; GenBank AAC27537.1; UniProt Q03084
glucosyltransferase (MdoH;OpgH), EC 2.4.1.- - Escherichia coli str. K-12 substr. MG1655; GenBank AAC74133.1; UniProt P33137, P62517
UDP-L-Arap-4N-formyl : undecaprenyl-P α-L-4N-formylarabinosyltransferase (ArnC;YfbF;b2254), EC 2.4.2.- - Escherichia coli str. K-12 substr. MG1655; GenBank AAC75314.1; UniProt P77757; PDB 9HWJ
cellulose synthase (YhjO), EC 2.4.1.12 - Escherichia coli str. K-12 substr. MG1655; GenBank AAC76558.2; UniProt P37653; PDB 9B8V, 9FMV, 9FMZ, 9FNN, 9FP0
UDP-Glc: undecaprenyl-P β-glucosyltransferase (FlmF1;GtrB;FTN_1403), EC 2.4.1.- - Francisella tularensis subsp. novicida U112; GenBank ABK90273.1; UniProt A0Q7Q8
UDP-GalNAc: undecaprenyl-P β-N-acetylgalactosaminyltransferase (FlmF2;FTN_0545), EC 2.4.1.- - Francisella tularensis subsp. novicida U112; GenBank ABK89440.1; UniProt A0Q5C5
UDP-Gal: (human N-glycan) N-acetylglucosaminyl β-1,4-galactosyltransferase (Fnu_GT;FN1243), EC 2.4.1.- - Fusobacterium nucleatum subsp. nucleatum ATCC 25586; GenBank AAL95439.1; UniProt Q8R632
UDP-Glc: LOS β-1,4-glucosyltransferase (LgtF), EC 2.4.1.- - Haemophilus ducreyi 35000; GenBank AAF72876.1; UniProt Q9L875, G1UB95, Q8GNC0
UDP-Glc: LOS β-1,4-glucosyltransferase (LgtF;HD1201), EC 2.4.1.- - [Haemophilus] ducreyi 35000HP; GenBank AAP96048.1; UniProt G1UB77
UDP-GalNAc: globotriose β-1,3-N-acetylgalactosaminyltransferase / UDP-Gal:globotetraose β-1,3-galactosyltransferase (LgtD;HI1578), EC 2.4.1.- - Haemophilus influenzae Rd KW20; GenBank AAC23227.1; UniProt Q57287
UDP-Glc: (LOS) D-glycero-L-manno-heptitose I β-1,4-glucosyltransferase (WaaE), EC 2.4.1.- - Klebsiella aerogenes CECT684; GenBank AAL78075.1; UniProt Q8RSX1
TDP-L-Rha: GlcNAc-PP-Und α-1,3-L-rhamnosyltransferase (Orf3O7), EC 2.4.1.- - Klebsiella pneumoniae 264-1 (serovar O7); GenBank QED89913.1; UniProt A0A5B9BMN3
UDP-GlcA: (LOS) L-glycero-D-manno-heptose III β-1,7-glucuronyltransferase (WabO;ORF10), EC 2.4.1.- - Klebsiella pneumoniae 52145; GenBank AAX20106.1; UniProt Q4QTM5
UDP-GlcA: (LOS) L-glycero-D-manno-heptose III β-1,7-glucuronyltransferase (WabO), EC 2.4.1.- - Klebsiella pneumoniae C3; GenBank AAD37770.1; UniProt Q9XC92
UDP-Glc: (LOS) L-glycero-D-mannoheptose I β-1,4-glucosyltransferase (WaaE), EC 2.4.1.- - Klebsiella pneumoniae C3; GenBank AAD37772.1; UniProt Q8RNK1, Q9XC90
cellulose synthase (BcsA), EC 2.4.1.12 - Komagataeibacter sucrofermentans BPR2001; GenBank AAQ41476.1; UniProt O82859
cellulose synthase (AcsA;BcsA), EC 2.4.1.12 - Komagataeibacter xylinus 1306-3; GenBank AAA21884.1; UniProt P19449
cellulose synthase (CesA;BcsA;AcsAB;AcsA;AcsB;GxCesA), EC 2.4.1.12 - Komagataeibacter xylinus ATCC 53582; GenBank AAP61563.1; UniProt P0CW87, P21877, Q76KJ8
cellulose synthase (AcsAII), EC 2.4.1.12 - Komagataeibacter xylinus AY201; GenBank AAA85264.1; UniProt Q59167
β-1,6-glucosyltransferase (AceP), EC 2.4.1.- - Komagataeibacter xylinus CKE; GenBank CAB44443.1; UniProt Q9XBL5
UDP-GlcNAc: (glycocin F) S- and/or O-β-N-acetylglucosaminyltransferase (GccA), EC 2.4.1.-, 2.4.1.- - Lactiplantibacillus plantarum KW30; GenBank ADV57361.1; UniProt E9K9Y6
β-1,3-galactosyltransferase (EpsJ;Eps6), EC 2.4.1.- - Lactobacillus helveticus NCC2745; GenBank CAC07467.1
bifunctional UDP-GlcNAc: flagellin β-O-N-acetylglucaminyltransferase / flagellin anti-repressor (GmaR;Lmo0688), EC 2.4.1.- - Listeria monocytogenes EGD-e; GenBank NP_464215.1; UniProt Q8Y949
teichoic acid/polyribitol-phosphate β-N-acetylglucosyltransferase (Lmo2550), EC 2.4.1.- - Listeria monocytogenes EGD-e; GenBank NP_466073.1; UniProt Q7AP48, Q93RN0
UDP-GlcNAc: [chitooligosaccharide] β-1,4-N-acetylglucosaminyltransferase (NodC), EC 2.4.1.- - Mesorhizobium loti; GenBank CAA37131.1; UniProt P17862
rhamnose α-1,3-fucosyltransferase (GtfD), EC 2.4.1.- - Mycobacterium avium TMC 724; GenBank AAD20376.1; UniProt O88109, Q7BR87
dTDP-Rha: α-GlcNAc-PP-C50 α-1,3-L-rhamnosyltransferase (MT3365), EC 2.4.1.289 - Mycobacterium tuberculosis CDC1551; GenBank AAK47706.1; UniProt P9WMY2
phosphatidylinositol mannoside mannosyltransferase (LosA;PimF;Rv1500), EC 2.4.1.199 - Mycobacterium tuberculosis H37Rv; GenBank CAB02014.1; UniProt P71781, P9WMX5
mono-rhamnosylated phenophthiocerol dimycocerosate glycosyltransferase (Rv2957), EC 2.4.1.- - Mycobacterium tuberculosis H37Rv; GenBank CAB05419.1; UniProt P9WMX7, Q50459
polyprenol monophosphomannose synthase (Ppm1;Rv2051c), EC 2.4.1.- - Mycobacterium tuberculosis H37Rv; GenBank CAA17265.1; UniProt O53493
UDP-Galf: galactan anchor β-1,4-/β-1,5-galactofuranosyltransferase (GlfT1;RfbE;Rv3782), EC 2.4.1.287 - Mycobacterium tuberculosis H37Rv; GenBank CAB02461.1; UniProt P9WMX3
dTDP-Rha: α-GlcNAc-PP-C50 α-1,3-L-rhamnosyltransferase (Rv3265c; WbbL1), EC 2.4.1.289 - Mycobacterium tuberculosis H37Rv; GenBank CAE55576.1; UniProt P9WMY3
UDP-Galf; galactan b-(1,5)- / b-(1,6)-galactofuranosyltransferase (GlfT2;GlfT;Rv3808c), EC 2.4.1.288 - Mycobacterium tuberculosis H37Rv; GenBank CAA17872.1; UniProt O53585; PDB 4FIX, 4FIY
dTDP-Rha: α-D-GlcNAc-PP-C50 α-1,3-L-rhamnosyltransferase (WbbL), EC 2.4.1.289 - Mycolicibacterium smegmatis; GenBank AAF04376.1; UniProt Q9RN49, Q9RN50
dTDP-Rha: α-D-GlcNAc-PP-C50 α-1,3-L-rhamnosyltransferase (LJ00_09105), EC 2.4.1.289 - Mycolicibacterium smegmatis MC2 155; GenBank AAF04375.1; UniProt I7F9K4, Q9RN50
UDP-Galf: galactan anchor β-1,4-/β-1,5-galactofuranosyltransferase (GlfT1;MSMEG_6367), EC 2.4.1.287 - Mycolicibacterium smegmatis MC2 155; GenBank ABK69689.1; UniProt A0R5Z2
UDP-Glc: diacylglycerol β-1,3-glucosyltransferase / UDP-Glc: β-glucosyl-3-diacylglycerol β-1,6-glucosyltransferase (MG_517;MG507;MG335.2), EC 2.4.1.157, 2.4.1.- - Mycoplasmoides genitalium G37; GenBank AAC71559.1; UniProt Q9ZB73
UDP-Gal/Glc: β-Gal-1,2-diacylglycerol β-1,6-glycosyltransferase / processive glycosyltransferase (YibD;MPN483) (large specificity), EC 2.4.1.157, 2.4.1.- - Mycoplasmoides pneumoniae M129; GenBank AAB96007.1; UniProt P75302
β-1,6-glucan synthase (MAGb_1260), EC 2.4.1.- - Mycoplasmopsis agalactiae 14628; GenBank EIN15433.1; UniProt I5D6X4
lsi2 (probable β-N-acetyl-glucosaminyltransferase), EC 2.4.1.- - Neisseria gonorrhoeae 1291; GenBank AAA92074.1; UniProt Q50951, Q9RGN2
N-acetyl-galactosaminyltransferase (LgtD), EC 2.4.1.- - Neisseria gonorrhoeae F62; GenBank AAA68012.1; UniProt Q50949
UDP-Glc: lipooligosaccharide β-1,4-glucosyltransferase (LgtF), EC 2.4.1.- - Neisseria meningitidis CDC8201085 NMB; GenBank AAC44647.1; UniProt P95373
β-N-acetylglucosaminyltransferase (LgtA), EC 2.4.1.- - Neisseria meningitidis MC58; GenBank AAC44084.1; UniProt Q51115
UDP-GlcNAc: [chitooligosaccharide] β-1,4-N-acetylglucosaminyltransferase (NodC), EC 2.4.1.- - Neorhizobium galegae; GenBank CAA60879.1; UniProt P50356
monoglucosyldiacylglycerol synthase (all4933;MGlcDG), EC 2.4.1.157 - Nostoc sp. PCC 7120 = FACHB-418; GenBank BAB76632.1; UniProt Q8YMK0
cellulose synthase subunit AB (AcsAB), EC 2.4.1.12 - Novacetimonas hansenii ATCC 23769; GenBank BAC82543.1; UniProt Q76KJ8
β-glucan synthase (Gtf), EC 2.4.1.- - Oenococcus oeni I4; GenBank AAY87028.1; UniProt A0PJ42
hyaluronan synthase (PmHAS;HAS), EC 2.4.1.- - Pasteurella multocida P-1059 ATCC 15742; GenBank AAC38318.1; UniProt Q7BLV3
heparosan synthase A (HssA;PmHS1), EC 2.4.1.225 - Pasteurella multocida P4058 (TYPE D); GenBank AAL84705.1; UniProt Q8RP78
heparosan synthase A (HssA;PmHS1), EC 2.4.1.225 - Pasteurella multocida P5695 (TYPE D); GenBank AAL84702.1; UniProt Q8RP92
heparosan synthase (HssB;PglA;PmHS2;PM0414), EC 2.4.1.225 - Pasteurella multocida subsp. multocida str. Pm70; GenBank AAK02498.1; UniProt Q5SGE1, Q9CNL4; PDB 8VH7, 8VH8, 8VIW
polysaccharide synthase (Gtf), EC 2.4.1.- - Propionibacterium freudenreichii subsp. shermanii TL0034 / TL34; GenBank CAO99134.1; UniProt B4ERA8
UDP-Glc: (LOS) D-glycero-L-manno-heptose I β-1,4-glucosyltransferase (WaaE), EC 2.4.1.- - Proteus mirabilis CECT170; GenBank AAL78071.1; UniProt Q8RSX5
UDP-Glc: (LOS) D-glycero-L-manno-heptose I β-1,4-glucosyltransferase (WaaE), EC 2.4.1.- - Proteus mirabilis R110; GenBank ADK56067.1; UniProt E0YP68
UDP-Gal: β-1,3-galactosyltransferase (FuraDRAFT_0419), EC 2.4.1.- - Pseudogulbenkiania ferrooxidans 2002; GenBank EEG10437.1; UniProt B9YZ84
dTDP-L-Rha: LPS α-1,3-L-rhamnosyltransferase (WapR;PA5000), EC 2.4.1.- - Pseudomonas aeruginosa PAO1; GenBank AAG08385.1; UniProt Q9HUG5
GDP-ManA: alginate mannuronyltransferase (alginate synthase) (Alg8;PA3541), EC 2.4.1.33 - Pseudomonas aeruginosa PAO1; GenBank AAG06929.1; UniProt Q52463, Q5EI79
dTDP-L-Rha: L-Rhα-β-hydroxydecanoyl-β-hydroxydecanoate α-1,2-L-rhamnosyltransferase 2 (RhlC; PA1130), EC 2.4.1.- - Pseudomonas aeruginosa PAO1; GenBank AAG04519.1; UniProt Q9I4K5
dTDP-L-Rha: LPS α-1,6-L-rhamnosyltransferase (MigA;PA0705), EC 2.4.1.- - Pseudomonas aeruginosa PAO1; GenBank AAG04094.1; UniProt Q9I5M1
LPS glucosyltransferase (WbjA), EC 2.4.1.- - Pseudomonas aeruginosa SEROTYPE 011 / PA103; GenBank AAD45263.1; UniProt Q8KNB2, Q9XC63
UDP-GlcNAc: [chitooligosaccharide] β-1,4-N-acetylglucosaminyltransferase (NodC), EC 2.4.1.- - Rhizobium leguminosarum bv. phaseoli; GenBank AAA98211.1; UniProt P24151
UDP-GlcNAc: [chitooligosaccharide] β-1,4-N-acetylglucosaminyltransferase (NodC), EC 2.4.1.- - Rhizobium leguminosarum bv. viciae; GenBank CAA25814.1; UniProt P04340
N-acetylglucosaminyltransferase (NodC), EC 2.4.1.- - Rhizobium sp. N33; GenBank AAB16897.1; UniProt P72334
RTCIAT899_CH18245, EC 2.4.1.- - Rhizobium tropici CIAT 899; GenBank AGB73009.1; PDB 9OMH, 9OMI, 9OMJ, 9OMK, 9OML, 9OMM, 9OMN
b-(1,3/4)-glucansynthase (CRIB_856), EC 2.4.1.-, 2.4.1.305 - Romboutsia ilealis CRIB; GenBank CED93608.1; UniProt A0A1V1I049
UDP-ManNAc: GlcNAc-PP-Und β-N-acetylmannosaminyltransferase (WbbE;RfbA) (priming), EC 2.4.1.- - Salmonella enterica subsp. enterica serovar Borreze; GenBank AAC98401.1; UniProt Q52256
alternating β-1,3/4-N-acetylmannan synthase (WbbF), EC 2.4.1.- - Salmonella enterica subsp. enterica serovar Borreze; GenBank AAC98402.1; UniProt Q52257
UDP-L-Arap-4N-formyl : undecaprenyl-P α-L-4N-formylarabinosyltransferase (ArnC;PmrF), EC 2.4.2.- - Salmonella enterica subsp. enterica serovar Typhimurium str. LT2; GenBank AAL21199.1; UniProt A0A4Y6N1I7, O52324; PDB 8VXH, 9ASC, 9B77, 9BHC, 9BHE
cellulose synthase (BcsA), EC 2.4.1.12 - Salmonella typhimurium ATCC14028; GenBank CAC44015.1; UniProt Q93IN2
UDP-Glc: (LOS) D-glycero-L-manno-heptitose I β-1,4-glucosyltransferase (WaaE;KdtX), EC 2.4.1.- - Serratia marcescens N28b; GenBank AAC44433.1; UniProt Q54435
dTDP-rhamnose: L-Rha α-1,2-rhamnosyltransferase (RfbF), EC 2.4.1.- - Shigella flexneri 02A; GenBank CAA50772.1; UniProt P37782
dTDP-Rha: α-1,3-rhamnosyltransferase (RfbG) (probable fragment), EC 2.4.1.- - Shigella flexneri O2A; GenBank CAA50773.1; UniProt P37783
N-acetylglucosaminyltransferase (NodC;Y4hG;NGR234_136), EC 2.4.1.- - Sinorhizobium fredii NGR234; GenBank AAB91695.1; UniProt P50357
N-acetylglucosaminyltransferase (NodC), EC 2.4.1.- - Sinorhizobium meliloti; GenBank AAA98362.1; UniProt D0EJK4, P04341
β-1,3-glucosyltransferase (ExoA;SMb20957), EC 2.4.1.- - Sinorhizobium meliloti 1021; GenBank CAC49482.1; UniProt P33691
β-1,4-glucosyltransferase (ExoM;SMb20958), EC 2.4.1.- - Sinorhizobium meliloti 1021; GenBank CAC49483.1; UniProt P33695
β-1,6-glucosyltransferase (ExoO;SMb20959), EC 2.4.1.- - Sinorhizobium meliloti 1021; GenBank CAC49484.1; UniProt P33697
β-1,6-glucosyltransferase (ExoU;SMb20948), EC 2.4.1.- - Sinorhizobium meliloti 1021; GenBank CAC49471.1; UniProt P33700, P33700
β-1,3-glucosyltransferase (ExoW;SMb21690), EC 2.4.1.- - Sinorhizobium meliloti 1021; GenBank CAC49473.1; UniProt P33702
UDP-Glc: [EPS] bDGlcAp-1,4-bDGlcp-PPI β-1,4'-glucosyltransferase (SpsL), EC 2.4.1.- - Sphingomonas sp. S88; GenBank AAC44061.1; UniProt P74820
L-rhamnosyltransferase (SpsQ), EC 2.4.1.- - Sphingomonas sp. S88; GenBank AAC44058.1; UniProt P74817
poly-β-1,6-N-acetylglucosamine synthase (IcaA), EC 2.4.1.- - Staphylococcus aureus ATCC 35556; GenBank AAD52055.1; UniProt Q9RQP9
UDP-GlcNAc: [wall teichoic acid] polyribitol phosphate β-1,4-N-acetylglucosaminyltransferase (TarS; SAV0258), EC 2.4.1.- - Staphylococcus aureus subsp. aureus Mu50; GenBank BAB56420.1; UniProt A0A0H3JPC6, Q99WW5; PDB 5TZ8, 5TZE, 5TZI, 5TZJ, 5TZK, 5U02
UDP-GlcNAc: [wall teichoic acid] polyribitol phosphate β-1,3-N-acetylglucosaminyltransferase (TarP; SA1808), EC 2.4.1.- - Staphylococcus aureus subsp. aureus N315; GenBank BAB43088.1; UniProt A0A0H3JNB0; PDB 6H1J, 6H21, 6H2N, 6H4F, 6H4M, 6HNQ
staphyloxanthin β-glucosyltransferase (CrtQ; NWMN_2463), EC 2.4.1.- - Staphylococcus aureus subsp. aureus str. Newman; GenBank BAF68735.1; UniProt Q53590
β-1,6-N-acetylglucosaminyltransferase (IcaA;SE2293), EC 2.4.1.- - Staphylococcus epidermidis RP62A; GenBank AAW53175.1; UniProt Q5HKQ0
UDP-forming cellulose synthase catalytic subunit (BcsA), EC 2.4.1.12 - Starkeya sp. N1B; GenBank QCS37654.1; UniProt A0A4V1FW48
N-acetylglucosaminyltransferase (CpsIaI;CpsH), EC 2.4.1.- - Streptococcus agalactiae TYPE IA; GenBank BAA33749.1; UniProt O87182
β-1,4-galactosyltransferase (CpsIaJ;CpsI), EC 2.4.1.- - Streptococcus agalactiae TYPE IA; GenBank BAA82284.1; UniProt O87183
β-1,3-galactosyltransferase (CpsIbJ), EC 2.4.1.- - Streptococcus agalactiae TYPE IB; GenBank BAB21602.1; UniProt Q9AQI9
β-1,3-N-acetylglucosaminyltransferase (CpsIbI), EC 2.4.1.- - Streptococcus agalactiae TYPE IB; GenBank BAB21601.1; UniProt Q9AQJ0
hyaluronan synthase (HasA;Se-HAS), EC 2.4.1.212 - Streptococcus dysgalactiae subsp. equisimilis D181; GenBank AAB87874.1; UniProt O50201
hyaluronan synthase (HasA), EC 2.4.1.212 - Streptococcus equi subsp. zooepidemicus ATCC 35246; GenBank AAO20097.1; UniProt Q84GC8